Organism: Pseudotamlana haliotis. Proteins placed by automatic annotation (unreviewed entries).

Member: thymidylate synthase (EC 2.1.1.45). Genes: thyA (F6U93_06740, A0A6N6MG78)
  dUMP + (6R)-5,10-methylene-5,6,7,8-tetrahydrofolate = 7,8-dihydrofolate + dTMP [RHEA:12104]

Pathway: dTTP biosynthesis (pyrimidine metabolism) in Pseudotamlana haliotis.
